A KEGG organism pathway
Organism: Vibrio anguillarum NB10 (Prokaryotes > Bacteria > other Gammaproteobacteria > Vibrio)
Projected from a reference pathway through KEGG orthologs, so not all of it need apply to this organism.

Reactions:
- di-trans,poly-cis-Undecaprenyl diphosphate => di-trans,poly-cis-Undecaprenyl phosphate. di-trans,poly-cis-Undecaprenyl diphosphate + H2O <=> di-trans,poly-cis-Undecaprenyl phosphate + Orthophosphate (R05627, EC 3.6.1.27). Catalysed by undecaprenyl-diphosphatase: uppP (VANGNB10_cI0432); undecaprenyl-diphosphatase: VANGNB10_cI2246c.
- UDP-N-acetyl-D-glucosamine + di-trans,poly-cis-Undecaprenyl phosphate => N-Acetyl-alpha-D-glucosaminyl-diphospho-ditrans,octacis-undecaprenol. UDP-N-acetyl-D-glucosamine + di-trans,poly-cis-Undecaprenyl phosphate <=> N-Acetyl-alpha-D-glucosaminyl-diphospho-ditrans,octacis-undecaprenol + UMP (R12859, EC 2.7.8.33). Catalysed by UDP-GlcNAc:undecaprenyl-phosphate/decaprenyl-phosphate GlcNAc-1-phosphate transferase: wecA (VANGNB10_cI2483).
- UDP-N-acetyl-alpha-D-glucosamine => UDP-2-acetamido-4-dehydro-2,6-dideoxyglucose. UDP-N-acetyl-alpha-D-glucosamine <=> UDP-2-acetamido-4-dehydro-2,6-dideoxyglucose + H2O (R10266, EC 4.2.1.135). Catalysed by UDP-N-acetylglucosamine 4,6-dehydratase: rfbU? (VANGNB10_cI2503).
- UDP-D-glucose + 1,2-Diacyl-sn-glycerol => alpha-Glc-DAG. UDP-D-glucose + 1,2-Diacyl-sn-glycerol <=> UDP + alpha-Glc-DAG (R12902, EC 2.4.1.337). Catalysed by 1,2-diacylglycerol 3-alpha-glucosyltransferase: VANGNB10_cI0802.

This pathway is Teichoic acid biosynthesis - Vibrio anguillarum NB10.
KEGG pathway vau00552
Class: Metabolism > Glycan biosynthesis and metabolism
